O-Antigen repeat unit biosynthesis - Microbacterium proteolyticum
KEGG pathway mprl00542
Organism: Microbacterium proteolyticum (Prokaryotes > Bacteria > Actinomycetota > Microbacterium)
Genes are placed on KEGG's reference pathway by orthology. The organism may not use every step.
Only part of this genome's gene assignments is listed here.
Class: Metabolism > Glycan biosynthesis and metabolism

[Genes]
- AB0870_04890: MraY family glycosyltransferase [K02851; EC 2.7.8.33, 2.7.8.35]
